Organism: Haloarcula pellucida. Proteins placed by automatic annotation (unreviewed entries).

Sub-pathway: L-threonine from L-aspartate
Step 1 of 5: aspartate kinase (EC 2.7.2.4). Genes: GCM10009030_37560 (A0A830GQI3)
  L-aspartate + ATP = 4-phospho-L-aspartate + ADP [RHEA:23776]
Step 4 of 5: homoserine kinase (EC 2.7.1.39). Genes: thrB (GCM10009030_18950, A0A830GKD0)
  L-homoserine + ATP = O-phospho-L-homoserine + ADP + H(+) [RHEA:13985]
Step 5 of 5: threonine synthase (EC 4.2.3.1). Genes: GCM10009030_37600 (A0A830GSH3)
  O-phospho-L-homoserine + H2O = L-threonine + phosphate [RHEA:10840]

Not placed at a step:
Other members. Genes: GCM10009030_28400 (A0A830GPQ3)

Pathway: L-threonine biosynthesis (amino-acid biosynthesis) in Haloarcula pellucida.
